Organism: Thermonema lapsum. Proteins placed by automatic annotation (unreviewed entries).

Sub-pathway: L-histidine from 5-phospho-alpha-D-ribose 1-diphosphate
Step 1 of 9: ATP phosphoribosyltransferase (EC 2.4.2.17). Genes: hisG (FHS56_000804, A0A846MP12)
  1-(5-phospho-beta-D-ribosyl)-ATP + diphosphate = 5-phospho-alpha-D-ribose 1-diphosphate + ATP [RHEA:18473]
Step 3 of 9: phosphoribosyl-AMP cyclohydrolase (EC 3.5.4.19); phosphoribosyl-ATP diphosphatase (EC 3.6.1.31). Genes: hisI (FHS56_001654, A0A846MRT5)
  1-(5-phospho-beta-D-ribosyl)-5'-AMP + H2O = 1-(5-phospho-beta-D-ribosyl)-5-[(5-phospho-beta-D-ribosylamino)methylideneamino]imidazole-4-carboxamide [RHEA:20049]
  1-(5-phospho-beta-D-ribosyl)-ATP + H2O = 1-(5-phospho-beta-D-ribosyl)-5'-AMP + diphosphate + H(+) [RHEA:22828]
Step 4 of 9: 1-(5-phosphoribosyl)-5-[(5-phosphoribosylamino)methylideneamino]imidazole-4-carboxamide isomerase (EC 5.3.1.16). Genes: hisA (FHS56_001823, A0A846MSJ7)
  1-(5-phospho-beta-D-ribosyl)-5-[(5-phospho-beta-D-ribosylamino)methylideneamino]imidazole-4-carboxamide = 5-[(5-phospho-1-deoxy-D-ribulos-1-ylimino)methylamino]-1-(5-phospho-beta-D-ribosyl)imidazole-4-carboxamide [RHEA:15469]
Step 5 of 9: imidazole glycerol-phosphate synthase (EC 4.3.2.10). Genes: hisF (FHS56_001822, A0A846MS74)
  5-[(5-phospho-1-deoxy-D-ribulos-1-ylimino)methylamino]-1-(5-phospho-beta-D-ribosyl)imidazole-4-carboxamide + L-glutamine = D-erythro-1-(imidazol-4-yl)glycerol 3-phosphate + 5-amino-1-(5-phospho-beta-D-ribosyl)imidazole-4-carboxamide + L-glutamate + H(+) [RHEA:24793]
Step 5 of 9: imidazole glycerol-phosphate synthase (EC 4.3.2.10); glutaminase (EC 3.5.1.2). Genes: hisH (FHS56_001333, A0A846MR37)
  5-[(5-phospho-1-deoxy-D-ribulos-1-ylimino)methylamino]-1-(5-phospho-beta-D-ribosyl)imidazole-4-carboxamide + L-glutamine = D-erythro-1-(imidazol-4-yl)glycerol 3-phosphate + 5-amino-1-(5-phospho-beta-D-ribosyl)imidazole-4-carboxamide + L-glutamate + H(+) [RHEA:24793]
  L-glutamine + H2O = L-glutamate + NH4(+) [RHEA:15889]
Step 6 of 9: imidazoleglycerol-phosphate dehydratase (EC 4.2.1.19); histidinol-phosphatase (EC 3.1.3.15). Genes: hisB (FHS56_000468, A0A846MNJ4)
  D-erythro-1-(imidazol-4-yl)glycerol 3-phosphate = 3-(imidazol-4-yl)-2-oxopropyl phosphate + H2O [RHEA:11040]
  L-histidinol phosphate + H2O = L-histidinol + phosphate [RHEA:14465]
Step 7 of 9: histidinol-phosphate transaminase (EC 2.6.1.9). Genes: hisC (FHS56_000806, A0A846MPL2)
  L-histidinol phosphate + 2-oxoglutarate = 3-(imidazol-4-yl)-2-oxopropyl phosphate + L-glutamate [RHEA:23744]
Step 9 of 9: histidinol dehydrogenase (EC 1.1.1.23). Genes: hisD (FHS56_000805, A0A846MPC2)
  L-histidinol + 2 NAD(+) + H2O = L-histidine + 2 NADH + 3 H(+) [RHEA:20641]

Pathway: L-histidine biosynthesis (amino-acid biosynthesis) in Thermonema lapsum.
